A KEGG organism pathway
Organism: Sciurus carolinensis (gray squirrel) (Eukaryotes > Animals > Mammals > Rodents)
Projected from a reference pathway through KEGG orthologs, so not all of it need apply to this organism.

Reactions:
- cis-4-Hydroxy-D-proline => 1-Pyrroline-4-hydroxy-2-carboxylate. cis-4-Hydroxy-D-proline + Oxygen <=> 1-Pyrroline-4-hydroxy-2-carboxylate + Hydrogen peroxide (R04221, EC 1.4.3.3). Catalysed by D-amino-acid oxidase: Dao (124991921).
- D-Ornithine => 5-Amino-2-oxopentanoic acid. D-Ornithine + H2O + Oxygen <=> 5-Amino-2-oxopentanoic acid + Ammonia + Hydrogen peroxide (R02457, EC 1.4.3.3). Catalysed by D-amino-acid oxidase: Dao.
- D-Arginine => 5-Guanidino-2-oxopentanoate. D-Arginine + H2O + Oxygen <=> 5-Guanidino-2-oxopentanoate + Ammonia + Hydrogen peroxide (R02923, EC 1.4.3.3). Catalysed by D-amino-acid oxidase: Dao.
- D-Aspartate => Oxaloacetate. D-Aspartate + H2O + Oxygen <=> Oxaloacetate + Ammonia + Hydrogen peroxide (R00359, EC 1.4.3.1). Catalysed by D-aspartate oxidase: Ddo (124988564).
- D-Glutamine => D-Glutamate. D-Glutamine + H2O <=> D-Glutamate + Ammonia (R01579, EC 3.5.1.2). Catalysed by glutaminase: Gls (124979201), Gls2 (124982522).
- D-Glutamate => 5-Oxo-D-proline. D-Glutamate <=> 5-Oxo-D-proline + H2O (R01583, EC 4.2.1.48). Catalysed by D-glutamate cyclase: Dglucy (124976082).
- L-Serine <=> D-Serine (R00589, EC 5.1.1.18). Catalysed by serine racemase: 124962869, Srr (124981273).
- D-Proline => 1-Pyrroline-2-carboxylate. D-Proline + Oxygen <=> 1-Pyrroline-2-carboxylate + Hydrogen peroxide (R02894, EC 1.4.3.3). Catalysed by D-amino-acid oxidase: Dao.

Name of this pathway: D-Amino acid metabolism - Sciurus carolinensis (gray squirrel)
KEGG pathway ncar00470
Class: Metabolism > Metabolism of other amino acids
